L-threonine biosynthesis in Pigmentiphaga litoralis

Class: Amino-acid biosynthesis. Proteins placed by automatic annotation (unreviewed entries).

Sub-pathway: L-threonine from L-aspartate
Step 1 of 5: aspartate kinase (EC 2.7.2.4). Genes: FHW18_002468 (A0A7Y9IUB5)
  L-aspartate + ATP = 4-phospho-L-aspartate + ADP [RHEA:23776]
Step 2 of 5: aspartate-semialdehyde dehydrogenase (EC 1.2.1.11). Genes: asd (FHW18_003908, A0A7Y9IX14)
  L-aspartate 4-semialdehyde + phosphate + NADP(+) = 4-phospho-L-aspartate + NADPH + H(+) [RHEA:24284]
Step 4 of 5: homoserine kinase (EC 2.7.1.39). Genes: thrB (FHW18_002346, A0A7Y9IU10)
  L-homoserine + ATP = O-phospho-L-homoserine + ADP + H(+) [RHEA:13985]

Not placed at a step:
Other members. Genes: FHW18_003780 (A0A7Y9LM13)
